# Viral life cycle - HIV-1 - Aurantiacibacter atlanticus
KEGG pathway ery03250
Organism: Aurantiacibacter atlanticus (Prokaryotes > Bacteria > Alphaproteobacteria > Aurantiacibacter)
The steps and any description are KEGG's general ones. This genome's genes are matched to them by orthology.
Class: Genetic Information Processing > Information processing in viruses

[Genes]
* CP97_08035: peptidyl-prolyl cis-trans isomerase A [K03767; EC 5.2.1.8]
